# Terpenoid backbone biosynthesis - Schistosoma mansoni
KEGG pathway smm00900
Organism: Schistosoma mansoni (Eukaryotes > Animals > other Protostomes > Flatworms)
The steps and any description are KEGG's general ones. This genome's genes are matched to them by orthology.
Class: Metabolism > Metabolism of terpenoids and polyketides

Terpenoids, also known as isoprenoids, are a large class of natural products consisting of isoprene (C5) units. There are two biosynthetic pathways, the mevalonate pathway and the non-mevalonate pathway or the MEP/DOXP pathway, for the terpenoid building blocks: isopentenyl diphosphate (IPP) and dimethylallyl diphosphate (DMAPP). The action of prenyltransferases then generates higher-order building blocks: geranyl diphosphate (GPP), farsenyl diphosphate (FPP), and geranylgeranyl diphosphate (GGPP), which are the precursors of monoterpenoids (C10), sesquiterpenoids (C15), and diterpenoids (C20), respectively. Condensation of these building blocks gives rise to the precursors of sterols (C30) and carotenoids (C40). The MEP/DOXP pathway is absent in higher animals and fungi, but in green plants the MEP/DOXP and mevalonate pathways co-exist in separate cellular compartments. The MEP/DOXP pathway, operating in the plastids, is responsible for the formation of essential oil monoterpenes and linalyl acetate, some sesquiterpenes, diterpenes, and carotenoids and phytol. The mevalonate pathway, operating in the cytosol, gives rise to triterpenes, sterols, and most sesquiterpenes.

## C5 isoprenoid biosynthesis, mevalonate pathway (module M00095, complete in this genome)
(1) Acetyl-CoA <=> Acetoacetyl-CoA. 2 Acetyl-CoA <=> CoA + Acetoacetyl-CoA (R00238, EC 2.3.1.9). Catalysed by acetyl-CoA C-acetyltransferase: Smp_197330.
(2) Acetoacetyl-CoA + Acetyl-CoA => (S)-3-Hydroxy-3-methylglutaryl-CoA. (S)-3-Hydroxy-3-methylglutaryl-CoA + CoA <=> Acetyl-CoA + H2O + Acetoacetyl-CoA (R01978, EC 2.3.3.10). Catalysed by hydroxymethylglutaryl-CoA synthase: Smp_198690.
(3) (S)-3-Hydroxy-3-methylglutaryl-CoA => (R)-Mevalonate. (R)-Mevalonate + CoA + 2 NADP+ <=> (S)-3-Hydroxy-3-methylglutaryl-CoA + 2 NADPH + 2 H+ (R02082, EC 1.1.1.34). Catalysed by hydroxymethylglutaryl-CoA reductase (NADPH): Smp_138590.
(4) (R)-Mevalonate => (R)-5-Phosphomevalonate. ATP + (R)-Mevalonate <=> ADP + (R)-5-Phosphomevalonate (R02245, EC 2.7.1.36). Catalysed by mevalonate kinase: Smp_042980.
(5) (R)-5-Phosphomevalonate => (R)-5-Diphosphomevalonate. ATP + (R)-5-Phosphomevalonate <=> ADP + (R)-5-Diphosphomevalonate (R03245, EC 2.7.4.2). Catalysed by phosphomevalonate kinase: Smp_072460.
(6) (R)-5-Diphosphomevalonate => Isopentenyl diphosphate. ATP + (R)-5-Diphosphomevalonate <=> ADP + Orthophosphate + Isopentenyl diphosphate + CO2 (R01121, EC 4.1.1.33). Catalysed by diphosphomevalonate decarboxylase: Smp_172660.
(7) Isopentenyl diphosphate <=> Dimethylallyl diphosphate (R01123, EC 5.3.3.2). Catalysed by isopentenyl-diphosphate Delta-isomerase: Smp_130430.

## C10-C20 isoprenoid biosynthesis, non-plant eukaryotes (module M00367, complete in this genome)
(1) Dimethylallyl diphosphate + Isopentenyl diphosphate => Geranyl diphosphate. Dimethylallyl diphosphate + Isopentenyl diphosphate <=> Diphosphate + Geranyl diphosphate (R01658, EC 2.5.1.1). Catalysed by farnesyl diphosphate synthase: Smp_070710; geranylgeranyl diphosphate synthase, type III: Smp_134230.
(2) Geranyl diphosphate + Isopentenyl diphosphate => trans,trans-Farnesyl diphosphate. Geranyl diphosphate + Isopentenyl diphosphate <=> Diphosphate + trans,trans-Farnesyl diphosphate (R02003, EC 2.5.1.10). Catalysed by farnesyl diphosphate synthase: Smp_070710; geranylgeranyl diphosphate synthase, type III: Smp_134230.
(3) trans,trans-Farnesyl diphosphate + Isopentenyl diphosphate => Geranylgeranyl diphosphate. trans,trans-Farnesyl diphosphate + Isopentenyl diphosphate <=> Diphosphate + Geranylgeranyl diphosphate (R02061, EC 2.5.1.29). Catalysed by geranylgeranyl diphosphate synthase, type III: Smp_134230.

## Further reactions
* trans,trans-Farnesyl diphosphate => ditrans,polycis-Polyprenyl diphosphate. trans,trans-Farnesyl diphosphate + n Isopentenyl diphosphate <=> ditrans,polycis-Polyprenyl diphosphate + n Diphosphate (R05556, EC 2.5.1.87). Catalysed by ditrans,polycis-polyprenyl diphosphate synthase: Smp_048520.1; dehydrodolichyl diphosphate syntase complex subunit NUS1: Smp_038330.
* trans,trans-Farnesyl diphosphate => all-trans-Decaprenyl diphosphate. trans,trans-Farnesyl diphosphate + 7 Isopentenyl diphosphate <=> all-trans-Decaprenyl diphosphate + 7 Diphosphate (R09249, EC 2.5.1.91). Catalysed by decaprenyl-diphosphate synthase subunit 1: Smp_059800.
* trans,trans-Farnesyl diphosphate => S-Farnesyl protein. trans,trans-Farnesyl diphosphate + Protein-cysteine <=> S-Farnesyl protein + Diphosphate (R09844, EC 2.5.1.58). Catalysed by protein farnesyltransferase subunit beta: Smp_065780; protein farnesyltransferase/geranylgeranyltransferase type-1 subunit alpha: Smp_091770.
* S-Farnesyl protein => Protein C-terminal S-farnesyl-L-cysteine. S-Farnesyl protein + H2O <=> Protein C-terminal S-farnesyl-L-cysteine + Peptide (R09845, EC 3.4.24.84). Catalysed by STE24 endopeptidase: Smp_082620; intramembrane prenyl-peptidase: Smp_017650.1.
* Protein C-terminal S-farnesyl-L-cysteine => Protein C-terminal S-farnesyl-L-cysteine methyl ester. S-Adenosyl-L-methionine + Protein C-terminal S-farnesyl-L-cysteine <=> S-Adenosyl-L-homocysteine + Protein C-terminal S-farnesyl-L-cysteine methyl ester (R04496, EC 2.1.1.100). Catalysed by protein-S-isoprenylcysteine O-methyltransferase: Smp_080130.1.
* Farnesylcysteine => 2-trans,6-trans-Farnesal. Farnesylcysteine + Oxygen + H2O <=> 2-trans,6-trans-Farnesal + L-Cysteine + Hydrogen peroxide (R09562, EC 1.8.3.5, 1.8.3.6). Catalysed by prenylcysteine oxidase / farnesylcysteine lyase: Smp_125500.

## Compounds on the reference map, across all species
Pyruvate; Acetyl-CoA; D-Glyceraldehyde 3-phosphate; Isopentenyl diphosphate; Dimethylallyl diphosphate; Acetoacetyl-CoA; Geranyl diphosphate; Geranylgeranyl diphosphate; (S)-3-Hydroxy-3-methylglutaryl-CoA; (R)-Mevalonate; trans,trans-Farnesyl diphosphate; (R)-5-Phosphomevalonate; (2E,6E)-Farnesol; (R)-5-Diphosphomevalonate; all-trans-Hexaprenyl diphosphate; cis-1,4-Polyisoprene; 2-trans,6-trans-Farnesal; all-trans-Nonaprenyl diphosphate; all-trans-Octaprenyl diphosphate; all-trans-Heptaprenyl diphosphate; Protein C-terminal S-farnesyl-L-cysteine; di-trans,poly-cis-Undecaprenyl diphosphate; Protein C-terminal S-farnesyl-L-cysteine methyl ester; Phytyl diphosphate; ditrans,polycis-Polyprenyl diphosphate; Polyprenol; 2-C-Methyl-D-erythritol 4-phosphate; 4-(Cytidine 5'-diphospho)-2-C-methyl-D-erythritol; 2-Phospho-4-(cytidine 5'-diphospho)-2-C-methyl-D-erythritol; 1-Deoxy-D-xylulose 5-phosphate; 2-C-Methyl-D-erythritol 2,4-cyclodiphosphate; 1-Hydroxy-2-methyl-2-butenyl 4-diphosphate; Isoprene; 2-cis,6-trans-Farnesyl diphosphate; all-trans-Decaprenyl diphosphate; trans,octacis-Decaprenyl diphosphate; Farnesylcysteine; 2-cis,6-cis-Farnesyl diphosphate; tritrans,heptacis-Undecaprenyl diphosphate; trans,polycis-Polyprenyl diphosphate; S-Farnesyl protein; trans,trans-Farnesyl phosphate; Isopentenyl phosphate; (R)-Mevalonate 3-phosphate; (R)-Mevalonate 3,5-bisphosphate; trans-Anhydromevalonate 5-phosphate

## Modules complete in this genome
* C10-C20 isoprenoid biosynthesis, non-plant eukaryotes (M00367)
* C5 isoprenoid biosynthesis, mevalonate pathway (M00095)

## Related pathways
* Glycolysis / Gluconeogenesis; Steroid biosynthesis; Ubiquinone and other terpenoid-quinone biosynthesis; Cysteine and methionine metabolism; N-Glycan biosynthesis
